L-tyrosine biosynthesis in Mobiluncus porci

Class: Amino-acid biosynthesis. Proteins placed by automatic annotation (unreviewed entries).

Sub-pathway: (4-hydroxyphenyl)pyruvate from prephenate (NAD(+) route)
Step 1 of 1: prephenate dehydrogenase (EC 1.3.1.12). Genes: FYJ63_00135 (A0A7K0JZN1)
  prephenate + NAD(+) = 3-(4-hydroxyphenyl)pyruvate + CO2 + NADH [RHEA:13869]
